Organism: Phyllostachys edulis
Source: MapMan bin assignment (PLAZA 5.0)

Genes assigned to this bin (3):
- PH02Gene02802
- PH02Gene36876
- PH02Gene39557

MapMan bin: RNA processing > organelle machinery > pre-mRNA splicing > mitochondrial RNA splicing > group-II intron splicing > splicing factor (mCSF)
Identifier: 16.11.4.2.1.8
Parent bin: RNA processing > organelle machinery > pre-mRNA splicing > mitochondrial RNA splicing > group-II intron splicing
